Organism: Cucumis sativus L.
Source: MapMan bin assignment (PLAZA 5.0)

Component GCN5/ADA4 (1):
CsaV3_6G052930

Component ADA2 (2):
CsaV3_7G021180, CsaV3_1G015550

Component ADA3 (3):
CsaV3_6G004200, CsaV3_1G040680, CsaV3_1G014760

Component SGF29 (1):
CsaV3_3G042890

MapMan bin: RNA biosynthesis > RNA polymerase II-dependent transcription > transcription co-activation > SAGA complex > HAT histone acetyltransferase module
Identifier: 15.3.4.3.1
Parent bin: RNA biosynthesis > RNA polymerase II-dependent transcription > transcription co-activation > SAGA complex
Child terms with annotated genes: RNA biosynthesis > RNA polymerase II-dependent transcription > transcription co-activation > SAGA complex > HAT histone acetyltransferase module > component GCN5/ADA4 (1); RNA biosynthesis > RNA polymerase II-dependent transcription > transcription co-activation > SAGA complex > HAT histone acetyltransferase module > component ADA2 (2); RNA biosynthesis > RNA polymerase II-dependent transcription > transcription co-activation > SAGA complex > HAT histone acetyltransferase module > component ADA3 (3); RNA biosynthesis > RNA polymerase II-dependent transcription > transcription co-activation > SAGA complex > HAT histone acetyltransferase module > component SGF29 (1)
